Lipoprotein biosynthesis (signal peptide cleavage) in Salipiger aestuarii

Class: Protein modification. Proteins placed by automatic annotation (unreviewed entries).

Other members. Genes: lspA (ATI53_1009117, A0A327YER6), lspA (ATI53_100272, A0A327YPJ1)
